Organism: Micromonospora avicenniae. Proteins placed by automatic annotation (unreviewed entries).

Sub-pathway: (S)-tetrahydrodipicolinate from L-aspartate
Step 1 of 4: aspartate kinase (EC 2.7.2.4). Genes: SAMN05444858_101644 (A0A1N6R8P1)
  L-aspartate + ATP = 4-phospho-L-aspartate + ADP [RHEA:23776]
Step 2 of 4: aspartate-semialdehyde dehydrogenase (EC 1.2.1.11). Genes: asd (SAMN05444858_101643, A0A1N6R8J0), asd (SAMN05444858_11474, A0A1N7CWE7)
  L-aspartate 4-semialdehyde + phosphate + NADP(+) = 4-phospho-L-aspartate + NADPH + H(+) [RHEA:24284]
Step 3 of 4: 4-hydroxy-tetrahydrodipicolinate synthase (EC 4.3.3.7). Genes: dapA (SAMN05444858_112107, A0A1N7C445), dapA (SAMN05444858_12810, A0A1N7EWZ5)
  L-aspartate 4-semialdehyde + pyruvate = (2S,4S)-4-hydroxy-2,3,4,5-tetrahydrodipicolinate + H2O + H(+) [RHEA:34171]
Step 4 of 4: 4-hydroxy-tetrahydrodipicolinate reductase (EC 1.17.1.8). Genes: dapB (SAMN05444858_12822, A0A1N7EXF7)
  (S)-2,3,4,5-tetrahydrodipicolinate + NAD(+) + H2O = (2S,4S)-4-hydroxy-2,3,4,5-tetrahydrodipicolinate + NADH + H(+) [RHEA:35323]
  (S)-2,3,4,5-tetrahydrodipicolinate + NADP(+) + H2O = (2S,4S)-4-hydroxy-2,3,4,5-tetrahydrodipicolinate + NADPH + H(+) [RHEA:35331]

Sub-pathway: LL-2,6-diaminopimelate from (S)-tetrahydrodipicolinate (succinylase route)
Step 1 of 3: 2,3,4,5-tetrahydropyridine-2,6-dicarboxylate N-succinyltransferase (EC 2.3.1.117). Genes: dapD (SAMN05444858_10134, A0A1N6PUH2)
  (S)-2,3,4,5-tetrahydrodipicolinate + succinyl-CoA + H2O = (S)-2-succinylamino-6-oxoheptanedioate + CoA [RHEA:17325]

Sub-pathway: DL-2,6-diaminopimelate from LL-2,6-diaminopimelate
Step 1 of 1: diaminopimelate epimerase (EC 5.1.1.7). Genes: dapF (SAMN05444858_11051, A0A1N7B0J1)
  (2S,6S)-2,6-diaminopimelate = meso-2,6-diaminopimelate [RHEA:15393]

Sub-pathway: L-lysine from DL-2,6-diaminopimelate
Step 1 of 1: diaminopimelate decarboxylase (EC 4.1.1.20). Genes: lysA (SAMN05444858_11338, A0A1N7CGD8)
  meso-2,6-diaminopimelate + H(+) = L-lysine + CO2 [RHEA:15101]

Pathway: L-lysine biosynthesis via DAP pathway (amino-acid biosynthesis) in Micromonospora avicenniae.
